A KEGG organism pathway
Organism: Lactobacillus ultunensis (Prokaryotes > Bacteria > Bacilli > Lactobacillus)
The steps and any description are KEGG's general ones. This genome's genes are matched to them by orthology.

## Reactions
- 3-Methyl-2-oxobutanoic acid => L-Valine. L-Valine + 2-Oxoglutarate <=> 3-Methyl-2-oxobutanoic acid + L-Glutamate (R01214, EC 2.6.1.42). Catalysed by branched-chain amino acid aminotransferase: H4B44_04245.
- (S)-3-Methyl-2-oxopentanoic acid => L-Isoleucine. L-Isoleucine + 2-Oxoglutarate <=> (S)-3-Methyl-2-oxopentanoic acid + L-Glutamate (R02199, EC 2.6.1.42). Catalysed by branched-chain amino acid aminotransferase: H4B44_04245.
- L-Leucine <=> 4-Methyl-2-oxopentanoate. L-Leucine + 2-Oxoglutarate <=> 4-Methyl-2-oxopentanoate + L-Glutamate (R01090, EC 2.6.1.42). Catalysed by branched-chain amino acid aminotransferase: H4B44_04245.

Name of this pathway: Valine, leucine and isoleucine biosynthesis - Lactobacillus ultunensis
KEGG pathway luu00290
Class: Metabolism > Amino acid metabolism
